# Starch and sucrose metabolism - Cystobacter fuscus
KEGG pathway cfus00500
Organism: Cystobacter fuscus (Prokaryotes > Bacteria > Myxococcota > Cystobacter)
The steps and any description are KEGG's general ones. This genome's genes are matched to them by orthology.
Class: Metabolism > Carbohydrate metabolism

Trehalose biosynthesis, D-glucose-1P => trehalose (module M00565, complete in this genome):
Step 1: D-Glucose 1-phosphate => ADP-glucose. ATP + D-Glucose 1-phosphate <=> Diphosphate + ADP-glucose (R00948, EC 2.7.7.27). Catalysed by glucose-1-phosphate adenylyltransferase: CYFUS_002218, CYFUS_009776.
Step 2: ADP-glucose => Amylose. ADP-glucose + Amylose <=> ADP + Amylose (R02421, EC 2.4.1.21). Catalysed by starch synthase: CYFUS_001897.
Step 3: Amylose <=> Starch (R02110, EC 2.4.1.18). Catalysed by 1,4-alpha-glucan branching enzyme: CYFUS_005233; 1,4-alpha-glucan branching enzyme: CYFUS_006458.
Step 4: Starch => Maltodextrin. Starch + n H2O <=> (n+1) Maltodextrin (R11261, EC 3.2.1.68). Catalysed by isoamylase: CYFUS_000224, CYFUS_001918, CYFUS_002227.
Step 5: Maltodextrin <=> 1-alpha-D-[(1->4)-alpha-D-Glucosyl](n-1)-alpha-D-glucopyranoside (R01824, EC 5.4.99.15). Catalysed by (1->4)-alpha-D-glucan 1-alpha-D-glucosylmutase: CYFUS_002226.
Step 6: 1-alpha-D-[(1->4)-alpha-D-Glucosyl](n-1)-alpha-D-glucopyranoside => alpha,alpha-Trehalose. 1-alpha-D-[(1->4)-alpha-D-Glucosyl](n-1)-alpha-D-glucopyranoside + H2O <=> alpha,alpha-Trehalose + Maltodextrin (R11256, EC 3.2.1.141). Catalysed by maltooligosyltrehalose trehalohydrolase: CYFUS_000828, CYFUS_003662.

Glycogen degradation, glycogen => glucose-6P (module M00855, partly present):
Step 1: Starch => D-Glucose 1-phosphate. Starch + Orthophosphate <=> Amylose + D-Glucose 1-phosphate (R02111, EC 2.4.1.1). Catalysed by glycogen phosphorylase: CYFUS_008099; 4-alpha-glucanotransferase: CYFUS_000818, CYFUS_008900.
Step 2: D-Glucose 1-phosphate <=> D-Glucose 6-phosphate (R08639, EC 5.4.2.2). Catalysed by phosphoglucomutase: CYFUS_009774; phosphomannomutase / phosphoglucomutase: CYFUS_008996.

Further reactions:
  D-Glucose => D-Glucose 6-phosphate. ATP + D-Glucose <=> ADP + D-Glucose 6-phosphate (R00299, EC 2.7.1.2). Catalysed by glucokinase: CYFUS_008995.
  alpha,alpha-Trehalose => D-Glucose. alpha,alpha-Trehalose + H2O <=> 2 D-Glucose (R00010, EC 3.2.1.28). Catalysed by alpha,alpha-trehalase: CYFUS_005200, CYFUS_009395.
  D-Glucose 6-phosphate <=> D-Fructose 6-phosphate (R00771, EC 5.3.1.9). Catalysed by glucose-6-phosphate isomerase: CYFUS_000769.
  UDP-glucose + D-Glucose 6-phosphate => alpha,alpha'-Trehalose 6-phosphate. UDP-glucose + alpha-D-Glucose 6-phosphate <=> UDP + alpha,alpha'-Trehalose 6-phosphate (R02737, EC 2.4.1.15). Catalysed by trehalose 6-phosphate synthase/phosphatase: CYFUS_001753.
  alpha,alpha'-Trehalose 6-phosphate => alpha,alpha-Trehalose. alpha,alpha'-Trehalose 6-phosphate + H2O <=> alpha,alpha-Trehalose + Orthophosphate (R02778, EC 3.1.3.12). Catalysed by trehalose 6-phosphate synthase/phosphatase: CYFUS_001753.
  alpha-Maltose 1-phosphate => Amylose. alpha-Maltose 1-phosphate + Amylose(n) <=> Orthophosphate + Amylose(n+2) (R09994, EC 2.4.99.16). Catalysed by starch synthase (maltosyl-transferring): CYFUS_005230.
  Cellulose => Cellobiose. Cellulose + H2O <=> Cellulose + Cellobiose (R02886, EC 3.2.1.91). Catalysed by cellulose 1,4-beta-cellobiosidase: CYFUS_009081.
  Cellobiose => D-Glucose. Cellobiose + H2O <=> 2 D-Glucose (R00306, EC 3.2.1.21). Catalysed by beta-glucosidase: CYFUS_000250, CYFUS_002006, CYFUS_002363, CYFUS_002384, CYFUS_002761, CYFUS_004656; beta-glucosidase: CYFUS_005042, CYFUS_007543, CYFUS_008615, CYFUS_009534.
  Cellulose => Cellodextrin. Cellulose + H2O <=> Cellulose + Cellodextrin (R11307, EC 3.2.1.4). Catalysed by endoglucanase: CYFUS_000205, CYFUS_001603, CYFUS_004726, CYFUS_005260, CYFUS_007541, CYFUS_008414, CYFUS_008634, CYFUS_008670, CYFUS_009190.
  Cellodextrin => Cellobiose + D-Glucose. Cellodextrin + (n-2) H2O <=> (n-2) D-Glucose + Cellobiose (R02887, EC 3.2.1.21). Catalysed by beta-glucosidase: CYFUS_000250, CYFUS_002006, CYFUS_002363, CYFUS_002384, CYFUS_002761, CYFUS_004656; beta-glucosidase: CYFUS_005042, CYFUS_007543, CYFUS_008615, CYFUS_009534.
  Cellodextrin <=> Cellobiose (R11308, EC 3.2.1.4, 3.2.1.91). Catalysed by endoglucanase: CYFUS_000205, CYFUS_001603, CYFUS_004726, CYFUS_005260, CYFUS_007541, CYFUS_008414, CYFUS_008634, CYFUS_008670, CYFUS_009190; cellulose 1,4-beta-cellobiosidase: CYFUS_009081.
  Starch => D-Glucose. Starch + H2O <=> D-Glucose + Starch (R01790, EC 3.2.1.3). Catalysed by glucoamylase: CYFUS_004342.
  Starch <=> Dextrin + Maltose (R02112, EC 3.2.1.1, 3.2.1.133). Catalysed by alpha-amylase: CYFUS_001925, CYFUS_003156, CYFUS_007684, CYFUS_009255; cyclomaltodextrinase / maltogenic alpha-amylase / neopullulanase: CYFUS_003100; maltose alpha-D-glucosyltransferase / alpha-amylase: CYFUS_005231.
  Maltose => D-Glucose. Maltose + H2O <=> 2 D-Glucose (R00028, EC 3.2.1.20). Catalysed by alpha-glucosidase: CYFUS_002200, CYFUS_002241, CYFUS_006206.
  Maltose <=> alpha,alpha-Trehalose (R01557, EC 5.4.99.16). Catalysed by maltose alpha-D-glucosyltransferase / alpha-amylase: CYFUS_005231.
  Maltose => D-Glucose + Amylose. Amylose + n D-Glucose <=> n Maltose (R05196, EC 2.4.1.25). Catalysed by 4-alpha-glucanotransferase: CYFUS_000818, CYFUS_008900.
  Maltose => alpha-Maltose 1-phosphate. ATP + Maltose <=> ADP + alpha-Maltose 1-phosphate (R09945, EC 2.7.1.175). Catalysed by maltokinase: CYFUS_005232.
  Dextrin => D-Glucose. Dextrin + H2O <=> D-Glucose + Dextrin (R01791, EC 3.2.1.10, 3.2.1.3). Catalysed by glucoamylase: CYFUS_004342; oligo-1,6-glucosidase: CYFUS_008360.
  Cyclomaltodextrin => Maltodextrin. Cyclomaltodextrin + H2O <=> Maltodextrin (R03122, EC 3.2.1.54). Catalysed by cyclomaltodextrinase / maltogenic alpha-amylase / neopullulanase: CYFUS_003100.
  Maltodextrin => Maltose. Maltodextrin + H2O <=> Maltose (R11262, EC 3.2.1.1, 3.2.1.133). Catalysed by alpha-amylase: CYFUS_001925, CYFUS_003156, CYFUS_007684, CYFUS_009255; cyclomaltodextrinase / maltogenic alpha-amylase / neopullulanase: CYFUS_003100; maltose alpha-D-glucosyltransferase / alpha-amylase: CYFUS_005231.
  Sucrose => D-Glucose + D-Fructose. Sucrose + H2O <=> D-Fructose + D-Glucose (R00801, EC 3.2.1.10, 3.2.1.20). Catalysed by oligo-1,6-glucosidase: CYFUS_008360; alpha-glucosidase: CYFUS_002200, CYFUS_002241, CYFUS_006206.
  D-Fructose => D-Fructose 6-phosphate. ATP + D-Fructose <=> ADP + D-Fructose 6-phosphate (R00760, EC 2.7.1.4). Catalysed by fructokinase: CYFUS_003634, CYFUS_006278, CYFUS_008553.
  Isomaltose => D-Glucose. Isomaltose + H2O <=> alpha-D-Glucose + D-Glucose (R01718, EC 3.2.1.10). Catalysed by oligo-1,6-glucosidase: CYFUS_008360.
  beta-D-Glucoside => D-Glucose. beta-D-Glucoside + H2O <=> D-Glucose + ROH (R03527, EC 3.2.1.21). Catalysed by beta-glucosidase: CYFUS_000250, CYFUS_002006, CYFUS_002363, CYFUS_002384, CYFUS_002761, CYFUS_004656; beta-glucosidase: CYFUS_005042, CYFUS_007543, CYFUS_008615, CYFUS_009534.

Modules complete in this genome:
  Trehalose biosynthesis, D-glucose-1P => trehalose (M00565)
  Glycogen biosynthesis, glucose-1P => glycogen/starch (M00854)
